# Aminoacyl-tRNA biosynthesis - Streptomyces laurentii
KEGG pathway slau00970
Organism: Streptomyces laurentii (Prokaryotes > Bacteria > Actinomycetota > Streptomyces)
Genes are placed on KEGG's reference pathway by orthology. The organism may not use every step.
Class: Genetic Information Processing > Translation

Reactions:
  L-Tyrosine => L-Tyrosyl-tRNA(Tyr). ATP + L-Tyrosine + tRNA(Tyr) <=> AMP + Diphosphate + L-Tyrosyl-tRNA(Tyr) (R02918, EC 6.1.1.1). Catalysed by tyrosyl-tRNA synthetase: SLA_1368.
  L-Alanine => L-Alanyl-tRNA. ATP + L-Alanine + tRNA(Ala) <=> AMP + Diphosphate + L-Alanyl-tRNA (R03038, EC 6.1.1.7). Catalysed by alanyl-tRNA synthetase: SLA_0999.
  L-Arginine => L-Arginyl-tRNA(Arg). ATP + L-Arginine + tRNA(Arg) <=> AMP + Diphosphate + L-Arginyl-tRNA(Arg) (R03646, EC 6.1.1.19). Catalysed by arginyl-tRNA synthetase: SLA_3236, SLA_5193.
  L-Asparaginyl-tRNA(Asn) => L-Aspartyl-tRNA(Asn). L-Asparaginyl-tRNA(Asn) + L-Glutamate + Orthophosphate + ADP <=> L-Aspartyl-tRNA(Asn) + L-Glutamine + ATP + H2O (R04212, EC 6.3.5.6). Catalysed by aspartyl-tRNA(Asn)/glutamyl-tRNA(Gln) amidotransferase subunit A: SLA_5388; aspartyl-tRNA(Asn)/glutamyl-tRNA(Gln) amidotransferase subunit B: SLA_5390; aspartyl-tRNA(Asn)/glutamyl-tRNA(Gln) amidotransferase subunit C: SLA_5387.
  L-Cysteine => L-Cysteinyl-tRNA(Cys). ATP + L-Cysteine + tRNA(Cys) <=> AMP + Diphosphate + L-Cysteinyl-tRNA(Cys) (R03650, EC 6.1.1.16). Catalysed by cysteinyl-tRNA synthetase: SLA_1877, SLA_4076.
  Glutaminyl-tRNA => L-Glutamyl-tRNA(Gln). Glutaminyl-tRNA + L-Glutamate + Orthophosphate + ADP <=> L-Glutamyl-tRNA(Gln) + L-Glutamine + ATP + H2O (R03905, EC 6.3.5.7). Catalysed by aspartyl-tRNA(Asn)/glutamyl-tRNA(Gln) amidotransferase subunit A: SLA_5388; aspartyl-tRNA(Asn)/glutamyl-tRNA(Gln) amidotransferase subunit B: SLA_5390; aspartyl-tRNA(Asn)/glutamyl-tRNA(Gln) amidotransferase subunit C: SLA_5387.
  Glycine => Glycyl-tRNA(Gly). ATP + Glycine + tRNA(Gly) <=> AMP + Diphosphate + Glycyl-tRNA(Gly) (R03654, EC 6.1.1.14). Catalysed by glycyl-tRNA synthetase: SLA_2110.
  L-Histidine => L-Histidyl-tRNA(His). ATP + L-Histidine + tRNA(His) <=> AMP + Diphosphate + L-Histidyl-tRNA(His) (R03655, EC 6.1.1.21). Catalysed by histidyl-tRNA synthetase: SLA_1005.
  L-Isoleucine => L-Isoleucyl-tRNA(Ile). ATP + L-Isoleucine + tRNA(Ile) <=> AMP + Diphosphate + L-Isoleucyl-tRNA(Ile) (R03656, EC 6.1.1.5). Catalysed by isoleucyl-tRNA synthetase: SLA_1665.
  L-Leucine => L-Leucyl-tRNA. ATP + L-Leucine + tRNA(Leu) <=> AMP + Diphosphate + L-Leucyl-tRNA (R03657, EC 6.1.1.4). Catalysed by leucyl-tRNA synthetase: SLA_2239.
  L-Lysine => L-Lysyl-tRNA. ATP + L-Lysine + tRNA(Lys) <=> AMP + Diphosphate + L-Lysyl-tRNA (R03658, EC 6.1.1.6). Catalysed by lysyl-tRNA synthetase, class I: SLA_3235; lysyl-tRNA synthetase, class II: SLA_1764, SLA_3320.
  L-Methionine => L-Methionyl-tRNA. ATP + L-Methionine + tRNA(Met) <=> AMP + Diphosphate + L-Methionyl-tRNA (R03659, EC 6.1.1.10). Catalysed by methionyl-tRNA synthetase: SLA_3584, SLA_4213.
  L-Methionyl-tRNA + 10-Formyltetrahydrofolate <=> Tetrahydrofolate + N-Formylmethionyl-tRNA (R03940, EC 2.1.2.9). Catalysed by methionyl-tRNA formyltransferase: SLA_0966.
  L-Phenylalanine => L-Phenylalanyl-tRNA(Phe). ATP + L-Phenylalanine + tRNA(Phe) <=> AMP + Diphosphate + L-Phenylalanyl-tRNA(Phe) (R03660, EC 6.1.1.20). Catalysed by phenylalanyl-tRNA synthetase alpha chain: SLA_1120; phenylalanyl-tRNA synthetase beta chain: SLA_1119.
  L-Proline => L-Prolyl-tRNA(Pro). ATP + L-Proline + tRNA(Pro) <=> AMP + Diphosphate + L-Prolyl-tRNA(Pro) (R03661, EC 6.1.1.15). Catalysed by prolyl-tRNA synthetase: SLA_5562.
  L-Serine => L-Seryl-tRNA(Ser). ATP + L-Serine + tRNA(Ser) <=> AMP + Diphosphate + L-Seryl-tRNA(Ser) (R03662, EC 6.1.1.11). Catalysed by seryl-tRNA synthetase: SLA_3760.
  L-Threonine => L-Threonyl-tRNA(Thr). ATP + L-Threonine + tRNA(Thr) <=> AMP + Diphosphate + L-Threonyl-tRNA(Thr) (R03663, EC 6.1.1.3). Catalysed by threonyl-tRNA synthetase: SLA_1030.
  L-Tryptophan => L-Tryptophanyl-tRNA(Trp). ATP + L-Tryptophan + tRNA(Trp) <=> AMP + Diphosphate + L-Tryptophanyl-tRNA(Trp) (R03664, EC 6.1.1.2). Catalysed by tryptophanyl-tRNA synthetase: SLA_3262, SLA_4698.
  L-Valine => L-Valyl-tRNA(Val). ATP + L-Valine + tRNA(Val) <=> AMP + Diphosphate + L-Valyl-tRNA(Val) (R03665, EC 6.1.1.9). Catalysed by valyl-tRNA synthetase: SLA_2291.
  L-Aspartate => L-Aspartyl-tRNA(Asp). tRNA(Asp) + L-Aspartate + ATP <=> L-Aspartyl-tRNA(Asp) + Diphosphate + AMP (R05577, EC 6.1.1.12). Catalysed by aspartyl-tRNA synthetase: SLA_3592.
  L-Glutamate => L-Glutamyl-tRNA(Glu). tRNA(Glu) + L-Glutamate + ATP <=> L-Glutamyl-tRNA(Glu) + Diphosphate + AMP (R05578, EC 6.1.1.17). Catalysed by glutamyl-tRNA synthetase: SLA_5446.
  L-Serine => L-Seryl-tRNA(Sec). ATP + L-Serine + tRNA(Sec) <=> AMP + Diphosphate + L-Seryl-tRNA(Sec) (R08218, EC 6.1.1.11). Catalysed by seryl-tRNA synthetase: SLA_3760.

Other genes on the map:
  SLA_2543: tRNA His [K14226]
  SLA_3678: tRNA Ile [K14227]
  SLA_3936: tRNA Phe [K14231]
  SLA_4512: tRNA Trp [K14235]
  SLA_4498: tRNA Tyr [K14236]
